Mild drought

Organism: Echinochloa crus-galli
Source: Plant Reactome R-ECG-9928970

Inferred computationally, by protein orthology, from the curated rice pathway; names of forms and residue numbers follow that pathway's proteins.

Part of: Flowering under drought stress
Child pathways:
- Drought escape (DE) via ABA-dependent pathway
- Drought escape (DE) via ABA-independent pathway

Members (sub-pathways included) (30): scaffold1.1842, scaffold10.311, scaffold104.29, scaffold11.129, scaffold158.42, scaffold162.134, scaffold165.207, scaffold17.221, scaffold174.292, scaffold192.49, scaffold194.248, scaffold2.4, scaffold22.350, scaffold223.53, scaffold227.71, scaffold247.74, scaffold3.80, scaffold30.290, scaffold34.455, scaffold36.388, scaffold387.43, scaffold4.28, scaffold46.162, scaffold462.4, scaffold52.245, scaffold57.287, scaffold63.213, scaffold74.165, scaffold74.170, scaffold86.57